L-threonine biosynthesis in Jeotgalibaca arthritidis

Class: Amino-acid biosynthesis. Proteins placed by automatic annotation (unreviewed entries).

Sub-pathway: L-threonine from L-aspartate
Step 1 of 5: aspartate kinase (EC 2.7.2.4). Genes: G7057_00670 (A0A6G7K7A3)
  L-aspartate + ATP = 4-phospho-L-aspartate + ADP [RHEA:23776]
Step 2 of 5: aspartate-semialdehyde dehydrogenase (EC 1.2.1.11). Genes: asd (G7057_09795, A0A6G7KBR0)
  L-aspartate 4-semialdehyde + phosphate + NADP(+) = 4-phospho-L-aspartate + NADPH + H(+) [RHEA:24284]
Step 3 of 5: homoserine dehydrogenase (EC 1.1.1.3). Genes: G7057_09080 (A0A6G7KBB6)
  L-homoserine + NADP(+) = L-aspartate 4-semialdehyde + NADPH + H(+) [RHEA:15761]
Step 4 of 5: homoserine kinase (EC 2.7.1.39). Genes: thrB (G7057_09085, A0A6G7KBD7)
  L-homoserine + ATP = O-phospho-L-homoserine + ADP + H(+) [RHEA:13985]
